Glutathione metabolism in Salinarimonas soli

Class: Sulfur metabolism. Proteins placed by automatic annotation (unreviewed entries).

Member: glutathione gamma-glutamate hydrolase (EC 3.4.19.13); gamma-glutamyltransferase (EC 2.3.2.2). Genes: ggt (F0L46_17260, A0A5B2V8U1)
  glutathione + H2O = L-cysteinylglycine + L-glutamate [RHEA:28807]
  an S-substituted glutathione + H2O = an S-substituted L-cysteinylglycine + L-glutamate [RHEA:59468]
  an N-terminal (5-L-glutamyl)-[peptide] + an alpha-amino acid = 5-L-glutamyl amino acid + an N-terminal L-alpha-aminoacyl-[peptide] [RHEA:23904]
Member: glutathione gamma-glutamate hydrolase (EC 3.4.19.13); gamma-glutamyltransferase (EC 2.3.2.2). Genes: ggt (F0L46_04415, A0A5B2VQG0)
  an S-substituted glutathione + H2O = an S-substituted L-cysteinylglycine + L-glutamate [RHEA:59468]
  an N-terminal (5-L-glutamyl)-[peptide] + an alpha-amino acid = 5-L-glutamyl amino acid + an N-terminal L-alpha-aminoacyl-[peptide] [RHEA:23904]
  glutathione + H2O = L-cysteinylglycine + L-glutamate [RHEA:28807]
